A KEGG organism pathway
Organism: Mycobacterium marinum M (Prokaryotes > Bacteria > Actinomycetota > Mycobacterium)
Genes are placed on KEGG's reference pathway by orthology. The organism may not use every step.

## Interactions and regulation (reference wiring, genes placed by orthology)
  iscS activates sseA/cysA2/MMAR_2918 [TST].
  cfp10A/moaD2 binds moeB1.
  cfp10A/moaD2 activates moaE2.
  iscS activates moeB1.

## Genes
  iscS (MMAR_1689): cysteine desulfurase IscS [K04487; EC 2.8.1.7]
  sseA (MMAR_1253): thiosulfate sulfurtransferase SseA [K01011; EC 2.8.1.1, 2.8.1.2]
  MMAR_2918: thiosulfate sulfotransferase [K01011; EC 2.8.1.1, 2.8.1.2]
  cysA2 (MMAR_4868): thiosulfate sulfurtransferase, CysA2 [K01011; EC 2.8.1.1, 2.8.1.2]
  trmU (MMAR_1690): tRNA (5-methylaminomethyl-2-thiouridylate)-methyltransferase TrmU [K00566; EC 2.8.1.13]
  moaE2 (MMAR_4666): molybdenum cofactor biosynthesis protein E2 MoaE2 [K03635; EC 2.8.1.12]
  moaA2 (MMAR_4663): molybdenum cofactor biosynthesis protein A2 MoaA2 [K03639; EC 4.1.99.22]
  cfp10A (MMAR_4063): 9.5 kDa culture filtrate antigen Cfp10A [K03636]
  moaD2 (MMAR_4664): molybdenum cofactor biosynthesis protein D 2 MoaD2 [K03636]
  moeB1 (MMAR_1352): molybdenum cofactor biosynthesis protein MoeB1 [K21147; EC 2.7.7.80, 2.7.7.-, 2.8.1.11, 2.8.1.-]
  moaC2 (MMAR_4668): molybdenum cofactor biosynthesis protein C 2 MoaC2 [K03637; EC 4.6.1.17]
  thiS (MMAR_0719): thiamine biosynthesis protein ThiS [K03154]
  cysM (MMAR_4629): cysteine synthase B CysM [K21148; EC 2.5.1.113]
  MMAR_4064: conserved hypothetical protease [K21140; EC 3.13.1.6]

Name of this pathway: Sulfur relay system - Mycobacterium marinum M
KEGG pathway mmi04122
Class: Genetic Information Processing > Folding, sorting and degradation
